One subsystem of KBase model GCF_000021965.1, a genome-scale metabolic model of Methanosphaerula palustris E1-9c: 6 reactions and 2 genes.
The model file names no subsystems; reactions are grouped by the subsystem or pathway that their identifiers have in BiGG, VMH, KEGG or MetaCyc, so a group may be only a fragment of its pathway.

1. LL-2,6-Diaminoheptanedioate 2-epimerase, EC 5.1.1.7
   LL-2,6-Diaminopimelate ⇌ meso-2,6-Diaminopimelate  (cytosol)
   Genes: dapF [MPAL_RS01315]
   KEGG R02735

2. meso-2,6-diaminoheptanedioate carboxy-lyase (L-lysine-forming), EC 4.1.1.20
   H+ + meso-2,6-Diaminopimelate → CO2 + L-Lysine  (cytosol)
   Genes: lysA [MPAL_RS00200]
   KEGG R00451

3. UDP-N-acetylmuramoyl-L-alanyl-D-glutamate:(L)-meso-2,6-diaminoheptanedioate gamma-ligase (ADP-forming), EC 6.3.2.13
   ATP + meso-2,6-Diaminopimelate + UDP-N-acetylmuramoyl-L-alanyl-D-glutamate → ADP + Phosphate + H+ + UDP-N-acetylmuramoyl-L-alanyl-D-gamma-glutamyl-meso-2-6-diaminopimelate  (cytosol)
   KEGG R02788

4. UDP-N-acetylmuramoyl-L-alanyl-D-glutamyl-meso-2,6-diaminoheptanedioate:D-alanyl-D-alanine ligase(ADP-forming), EC 6.3.2.10, 6.3.2.15
   ATP + Ala-Ala + UDP-N-acetylmuramoyl-L-alanyl-D-gamma-glutamyl-meso-2-6-diaminopimelate → ADP + Phosphate + H+ + UDP-N-acetylmuramoyl-L-alanyl-D-glutamyl-6-carboxy-L-lysyl-D-alanyl- D-alanine  (cytosol)
   KEGG R04617

5. rxn03012, EC 3.5.99.-
   L-2-Amino-6-oxopimelate → H2O + H+ + tetrahydrodipicolinate  (cytosol)
   KEGG R04336

6. 2,3,4,5-Tetrahydrodipicolinate:NADP+ oxidoreductase, EC 1.3.1.26
   NADPH + H+ + Dihydrodipicolinate → NADP + tetrahydrodipicolinate  (cytosol)
   KEGG R04199

Genes: dapF, lysA

Subsystem: Lysine biosynthesis